Type III secretion system in Parviterribacteraceae bacterium J379

Genome GCA_024666565.1 (Actinomycetota); 5 of 37 orthologous groups present.

- MltE, Lytic murein transglycosylase or regulatory protein (may contain LysM/invasin domain), includes type III secretion system proteins IagB/IpgF/YsaH (COG0741): LRS13_04755 (UUY04844.1, 501 aa), LRS13_19260 (UUY02804.1, 222 aa)
- SctL, Flagellar biosynthesis/Type III secretion system stator protein FliH/YscL/OrgB/HrpE, SctL family (COG1317): LRS13_04210 (UUY04742.1, 194 aa)
- SctN, Flagellar biosynthesis/Type III secretion system ATPase FliI/YscN/InvC/EscN, SctN family (COG1157): LRS13_04215 (UUY04743.1, 489 aa)
- SctQ, Flagellar biosynthesis/Type III secretion system protein FliN/YscQ/SpaO/HrcQ, SctQ family (COG1886): LRS13_04305 (UUY04759.1, 224 aa), LRS13_04330 (UUY04764.1, 168 aa)
- YlqH, Type III secretion system substrate exporter, FlhB-like (COG2257): LRS13_04085 (UUY04718.1, 103 aa)
Not found in this genome: FlgN (COG3418), LcrH (COG6021), LcrQ (COG6030), SctA (COG6009), SctB (COG6010), SctD (COG6011), SctE (COG5613), SctF (COG6012), SctG (COG3126), SctI (COG6013), SctJ (COG4669), SctK (COG6014), SctO (COG6015), SctP (COG6016), SctR (COG4790), SctS (COG4794), SctT (COG4791), SctU (COG4792), SctV (COG4789), SctW (COG6017), SycN (COG6023), TyeA (COG6024), YopE (COG6025), YopH (COG5599), YopM (COG4886), YopP (COG6026), YopR (COG6028), YopT (COG6029), YscB (COG6020), YscE (COG6019), YscG (COG6018), YscX (COG6022)
